A KEGG organism pathway
Organism: Pseudoxanthomonas daejeonensis (Prokaryotes > Bacteria > other Gammaproteobacteria > Pseudoxanthomonas)
The steps and any description are KEGG's general ones. This genome's genes are matched to them by orthology.
Only part of this genome's gene assignments is listed here.

[Reactions]
* trans-3-Chloro-2-propene-1-ol => trans-3-Chloroallyl aldehyde. trans-3-Chloro-2-propene-1-ol + NAD+ <=> trans-3-Chloroallyl aldehyde + NADH + H+ (R05233, EC 1.1.1.1). Catalysed by S-(hydroxymethyl)glutathione dehydrogenase / alcohol dehydrogenase: MNQ95_08105; alcohol dehydrogenase, propanol-preferring: adhP (MNQ95_06975).
* cis-3-Chloro-2-propene-1-ol => cis-3-Chloroallyl aldehyde. cis-3-Chloro-2-propene-1-ol + NAD+ <=> cis-3-Chloroallyl aldehyde + NADH + H+ (R05234, EC 1.1.1.1). Catalysed by S-(hydroxymethyl)glutathione dehydrogenase / alcohol dehydrogenase: MNQ95_08105; alcohol dehydrogenase, propanol-preferring: adhP.

The pathway described above: Chloroalkane and chloroalkene degradation - Pseudoxanthomonas daejeonensis
KEGG pathway pdd00625
Class: Metabolism > Xenobiotics biodegradation and metabolism
